Organism: Mus musculus (translated from human by orthology)

Regulation collected from pathway and interaction resources:
[this gene product] ([this gene product]) acts on [this gene product] [ICELLNET; PMID 17618280, 28968187]
Tnf (Tumor necrosis factor) acts on [this gene product] [CellTalkDB; PMID 32103204]
Binding partners, no direction known: Crk [DOMINO, SPIKE; PMID 17474147]; Gars1 [HPRD, SPIKE; PMID 16169070]; Klf6 [HPRD, SPIKE; PMID 16169070]; Nck1 [DOMINO, SPIKE; PMID 17474147]; Phf10 [HPRD, SPIKE; PMID 16169070]; Src [DOMINO, SPIKE; PMID 17474147]

Target: Celsr2
Identifier: Q9R0M0
Protein name: Cadherin EGF LAG seven-pass G-type receptor 2